Viral life cycle - HIV-1 - Macrobrachium rosenbergii (giant freshwater prawn)
KEGG pathway mrj03250
Organism: Macrobrachium rosenbergii (giant freshwater prawn) (Eukaryotes > Animals > other Arthropods > Crustaceans)
The steps and any description are KEGG's general ones. This genome's genes are matched to them by orthology.
Only part of this genome's gene assignments is listed here.
Class: Genetic Information Processing > Information processing in viruses

Interactions and regulation (reference wiring, genes placed by orthology):
  Key: -> activation, -| inhibition, => induced expression, =| repressed expression, --- binding, -+- dissociation, ..> indirect effect, -/- lost interaction, ... state change.
  136849318 [HGS] --- TSG101
  136835376 [PPIA] --- 136836682 [TRPO3]
  136836682 [TRPO3] --- Cpsf6
  Cpsf6 --- 136836682 [TRPO3]
  136836682 [TRPO3] --- 136835376 [PPIA]
  136836328 [CDK9]/136843156 [CDK9] phosphorylates NELF-B/TH1/136846135 [WHSC2] and spt4/Spt5

Genes:
  136834914: furin-like protease 1 [K01349; EC 3.4.21.75]
  136849290: uncharacterized protein [K01349; EC 3.4.21.75]
  136856292: furin-like protease kpc-1 [K01349; EC 3.4.21.75]
  136836328: cyclin-dependent kinase 9-like [K02211; EC 2.7.11.22, 2.7.11.23]
  136843156: cyclin-dependent kinase 9-like isoform X1 [K02211; EC 2.7.11.22, 2.7.11.23]
  136835376: peptidyl-prolyl cis-trans isomerase-like isoform X1 [K03767; EC 5.2.1.8]
  nej (136825756): (RefSeq) histone acetyltransferase p300 isoform X1 [K04498; EC 2.3.1.48]
  136826054: putative peptidyl-prolyl cis-trans isomerase dodo [K09578; EC 5.2.1.8]
  Snr1 (136853581): SWI/SNF-related matrix-associated actin-dependent regulator of chromatin subfamily B member 1 [K11648]
  136849318: hepatocyte growth factor-regulated tyrosine kinase substrate [K12182]
  TSG101 (136853037): ESCRT-I complex subunit TSG101 [K12183]
  Vps20 (136846515): charged multivesicular body protein 6 [K12195]
  Vps4 (136840159): vacuolar protein-sorting-associated protein 4 [K12196]
  136850239: vacuolar protein-sorting-associated protein 4 [K12196]
  ALiX (136834362): programmed cell death 6-interacting protein [K12200]
  emb (136837033): exportin-1 [K14290]
  136836383: nuclear pore complex protein Nup153 [K14296]
  Cpsf6 (136830672): cleavage and polyadenylation specificity factor subunit 6/7 [K14398]
  spt4 (136840046): transcription elongation factor SPT4 [K15171]
  Spt5 (136835885): transcription elongation factor SPT5 [K15172]
  136846135: negative elongation factor A [K15179]
  NELF-B (136848590): negative elongation factor B [K15180]
  TH1 (136825184): negative elongation factor C/D [K15181]
  Su(Tpl) (136832533): RNA polymerase II elongation factor ELL [K15183]
  136853284: cyclin T [K15188]
  136836682: transportin-3 [K15436]
  BicD (136853182): protein bicaudal D [K18739]
  fal (136847409): deoxynucleoside triphosphate triphosphohydrolase SAMHD1 [K22544; EC 3.1.5.-]
  136856111: serine incorporator 5 [K25655]
